# Photosynthesis > calvin cycle > ribulose-1,5-bisphosphat carboxylase/oxygenase (RuBisCo) activity > RuBisCo assembly > CPN60 chaperonin heterodimer

Organism: Schrenkiella parvula
Source: MapMan bin assignment (PLAZA 5.0)

Photosynthesis > calvin cycle > ribulose-1,5-bisphosphat carboxylase/oxygenase (RuBisCo) activity > RuBisCo assembly > CPN60 chaperonin heterodimer > subunit alpha (2):
- Sp4g10820
- Sp6g25550

Photosynthesis > calvin cycle > ribulose-1,5-bisphosphat carboxylase/oxygenase (RuBisCo) activity > RuBisCo assembly > CPN60 chaperonin heterodimer > subunit beta (4):
- Sp1g22430
- Sp1g41100
- Sp3g11680
- Sp6g18300

Identifier: 1.2.1.2.1
Parent bin: Photosynthesis > calvin cycle > ribulose-1,5-bisphosphat carboxylase/oxygenase (RuBisCo) activity > RuBisCo assembly
Child terms with annotated genes: Photosynthesis > calvin cycle > ribulose-1,5-bisphosphat carboxylase/oxygenase (RuBisCo) activity > RuBisCo assembly > CPN60 chaperonin heterodimer > subunit alpha (2); Photosynthesis > calvin cycle > ribulose-1,5-bisphosphat carboxylase/oxygenase (RuBisCo) activity > RuBisCo assembly > CPN60 chaperonin heterodimer > subunit beta (4)
